# Riboflavin metabolism - Ligilactobacillus murinus
KEGG pathway lmur00740
Organism: Ligilactobacillus murinus (Prokaryotes > Bacteria > Bacilli > Ligilactobacillus)
The steps and any description are KEGG's general ones. This genome's genes are matched to them by orthology.
Only part of this genome's gene assignments is listed here.
Class: Metabolism > Metabolism of cofactors and vitamins

[Reactions]
  5-Amino-6-(5'-phospho-D-ribitylamino)uracil => 5-Amino-6-(1-D-ribitylamino)uracil. 5-Amino-6-(5'-phospho-D-ribitylamino)uracil + H2O <=> 5-Amino-6-(1-D-ribitylamino)uracil + Orthophosphate (R07280, EC 3.1.3.104). Catalysed by 5-amino-6-(5-phospho-D-ribitylamino)uracil phosphatase: CPS94_03775.
  Riboflavin => FMN. ATP + Riboflavin <=> ADP + FMN (R00549, EC 2.7.1.26). Catalysed by riboflavin kinase / FMN adenylyltransferase: ribF (CPS94_02755).
  FMN => FAD. ATP + FMN <=> Diphosphate + FAD (R00161, EC 2.7.7.2). Catalysed by riboflavin kinase / FMN adenylyltransferase: ribF.
  FMN => Reduced FMN. Reduced FMN + NADP+ <=> FMN + NADPH + H+ (R05706, EC 1.5.1.38). Catalysed by FMN reductase (NADPH): CPS94_10135.
  Dimethylallyl diphosphate => Dimethylallyl phosphate. Dimethylallyl diphosphate + H2O <=> Dimethylallyl phosphate + Orthophosphate (R12896, EC 3.6.1.-). Catalysed by ADP-ribose diphosphatase: CPS94_04815.
